Organism: Salvia bowleyana
Source: MapMan bin assignment (PLAZA 5.0)

Genes assigned to this bin (2):
- SalBow3G2598
- SalBow3G4592

MapMan bin: Vesicle trafficking > Golgi-ER retrograde trafficking > vesicle tethering > COG tethering complex > component COG4
Identifier: 22.2.3.1.4
Parent bin: Vesicle trafficking > Golgi-ER retrograde trafficking > vesicle tethering > COG tethering complex
